Organism: Anopheles culicifacies. Proteins placed by automatic annotation (unreviewed entries).

Member: trimethyllysine dioxygenase (EC 1.14.11.8). Genes: ACUA008783 (A0A182M3T7)
  N(6),N(6),N(6)-trimethyl-L-lysine + 2-oxoglutarate + O2 = (3S)-3-hydroxy-N(6),N(6),N(6)-trimethyl-L-lysine + succinate + CO2 [RHEA:14181]

Pathway: carnitine biosynthesis (amine and polyamine biosynthesis) in Anopheles culicifacies.
